Pathway: Riboflavin metabolism - Marinobacterium iners
KEGG pathway mgeo00740
Organism: Marinobacterium iners (Prokaryotes > Bacteria > other Gammaproteobacteria > Marinobacterium)
The steps and any description are KEGG's general ones. This genome's genes are matched to them by orthology.
Class: Metabolism > Metabolism of cofactors and vitamins

Riboflavin biosynthesis, plants and bacteria, GTP => riboflavin/FMN/FAD (module M00125, complete in this genome)
1. GTP => 2,5-Diamino-6-(5-phospho-D-ribosylamino)pyrimidin-4(3H)-one. GTP + 4 H2O <=> Formate + 2,5-Diamino-6-(5-phospho-D-ribosylamino)pyrimidin-4(3H)-one + 2 Orthophosphate (R00425, EC 3.5.4.25). Catalysed by GTP cyclohydrolase II: ribA (CFI10_16310); 3,4-dihydroxy 2-butanone 4-phosphate synthase / GTP cyclohydrolase II: ribB (CFI10_16335).
2. 2,5-Diamino-6-(5-phospho-D-ribosylamino)pyrimidin-4(3H)-one => 5-Amino-6-(5'-phosphoribosylamino)uracil. 2,5-Diamino-6-(5-phospho-D-ribosylamino)pyrimidin-4(3H)-one + H2O <=> 5-Amino-6-(5'-phosphoribosylamino)uracil + Ammonia (R03459, EC 3.5.4.26). Catalysed by diaminohydroxyphosphoribosylaminopyrimidine deaminase / 5-amino-6-(5-phosphoribosylamino)uracil reductase: ribD (CFI10_16345).
3. 5-Amino-6-(5'-phosphoribosylamino)uracil => 5-Amino-6-(5'-phospho-D-ribitylamino)uracil. 5-Amino-6-(5'-phospho-D-ribitylamino)uracil + NADP+ <=> 5-Amino-6-(5'-phosphoribosylamino)uracil + NADPH + H+ (R03458, EC 1.1.1.193). Catalysed by diaminohydroxyphosphoribosylaminopyrimidine deaminase / 5-amino-6-(5-phosphoribosylamino)uracil reductase: ribD.
4. 5-Amino-6-(5'-phospho-D-ribitylamino)uracil => 5-Amino-6-(1-D-ribitylamino)uracil. 5-Amino-6-(5'-phospho-D-ribitylamino)uracil + H2O <=> 5-Amino-6-(1-D-ribitylamino)uracil + Orthophosphate (R07280, EC 3.1.3.104). Catalysed by FMN hydrolase / 5-amino-6-(5-phospho-D-ribitylamino)uracil phosphatase: CFI10_18060.
5. New starting compound: D-Ribulose 5-phosphate => L-3,4-Dihydroxybutan-2-one 4-phosphate. D-Ribulose 5-phosphate <=> L-3,4-Dihydroxybutan-2-one 4-phosphate + Formate (R07281, EC 4.1.99.12). Catalysed by 3,4-dihydroxy 2-butanone 4-phosphate synthase / GTP cyclohydrolase II: ribB.
6. 5-Amino-6-(1-D-ribitylamino)uracil + L-3,4-Dihydroxybutan-2-one 4-phosphate => 6,7-Dimethyl-8-(D-ribityl)lumazine. 5-Amino-6-(1-D-ribitylamino)uracil + L-3,4-Dihydroxybutan-2-one 4-phosphate <=> 6,7-Dimethyl-8-(D-ribityl)lumazine + 2 H2O + Orthophosphate (R04457, EC 2.5.1.78). Catalysed by 6,7-dimethyl-8-ribityllumazine synthase: CFI10_16330.
7. 6,7-Dimethyl-8-(D-ribityl)lumazine => Riboflavin. 2 6,7-Dimethyl-8-(D-ribityl)lumazine <=> Riboflavin + 5-Amino-6-(1-D-ribitylamino)uracil (R00066, EC 2.5.1.9). Catalysed by riboflavin synthase: CFI10_11945, CFI10_16340.
8. Riboflavin => FMN. ATP + Riboflavin <=> ADP + FMN (R00549, EC 2.7.1.26). Catalysed by riboflavin kinase / FMN adenylyltransferase: ribF (CFI10_01435).
9. FMN => FAD. ATP + FMN <=> Diphosphate + FAD (R00161, EC 2.7.7.2). Catalysed by riboflavin kinase / FMN adenylyltransferase: ribF.

Further reactions
- FMN => Riboflavin. FMN + H2O <=> Riboflavin + Orthophosphate (R00548, EC 3.1.3.102). Catalysed by FMN hydrolase / 5-amino-6-(5-phospho-D-ribitylamino)uracil phosphatase: CFI10_18060.
- FMN => Reduced FMN. Reduced FMN + NAD+ <=> FMN + NADH + H+ (R05705, EC 1.5.1.36). Catalysed by 4-hydroxyphenylacetate 3-hydroxylase, reductase component: CFI10_04405, CFI10_04670.
- Dimethylallyl phosphate + Reduced FMN => Prenylated FMNH2. Dimethylallyl phosphate + Reduced FMN <=> Prenylated FMNH2 + Orthophosphate (R11225, EC 2.5.1.129). Catalysed by flavin prenyltransferase: CFI10_05405.
- Riboflavin => Reduced riboflavin. Reduced riboflavin + NAD+ <=> Riboflavin + NADH + H+ (R09750, EC 1.5.1.36). Catalysed by 4-hydroxyphenylacetate 3-hydroxylase, reductase component: CFI10_04405, CFI10_04670.
- FAD => FADH2. FADH2 + NAD+ <=> FAD + NADH + H+ (R09748, EC 1.5.1.36). Catalysed by 4-hydroxyphenylacetate 3-hydroxylase, reductase component: CFI10_04405, CFI10_04670.
- Dimethylallyl diphosphate => Dimethylallyl phosphate. Dimethylallyl diphosphate + H2O <=> Dimethylallyl phosphate + Orthophosphate (R12896, EC 3.6.1.-). Catalysed by ADP-ribose diphosphatase: CFI10_02030.

Compounds on the reference map, across all species
FAD; GTP; FMN; D-Ribulose 5-phosphate; Dimethylallyl diphosphate; Riboflavin; Ribitol; Reduced riboflavin; 5-Amino-6-(5'-phosphoribosylamino)uracil; 2,5-Diamino-6-(5-phospho-D-ribosylamino)pyrimidin-4(3H)-one; FADH2; Prenol; Lumichrome; Reduced FMN; Dimethylbenzimidazole; 6,7-Dimethyl-8-(D-ribityl)lumazine; 5-Amino-6-(5'-phospho-D-ribitylamino)uracil; 5-Amino-6-(1-D-ribitylamino)uracil; 7-Hydroxy-6-methyl-8-ribityllumazine; L-3,4-Dihydroxybutan-2-one 4-phosphate; 2-Amino-5-formylamino-6-(5-phospho-D-ribosylamino)pyrimidin-4(3H)-one; 2,5-Diamino-6-(5-phospho-D-ribitylamino)pyrimidin-4(3H)-one; Dimethylallyl phosphate; Prenylated FMNH2

Modules complete in this genome
- Riboflavin biosynthesis, plants and bacteria, GTP => riboflavin/FMN/FAD (M00125)

Related pathways
- Pentose phosphate pathway; Pentose and glucuronate interconversions; Purine metabolism; Porphyrin metabolism; Terpenoid backbone biosynthesis
